A KEGG organism pathway
Organism: Actinomyces viscosus (Prokaryotes > Bacteria > Actinomycetota > Actinomyces)
Genes are placed on KEGG's reference pathway by orthology. The organism may not use every step.

Reactions:
L-Glutamate <=> Ammonia + 2-Oxoglutarate. L-Glutamate + NADP+ + H2O <=> 2-Oxoglutarate + Ammonia + NADPH + H+ (R00248, EC 1.4.1.4). Catalysed by glutamate dehydrogenase (NADP+): gdhA (NCTC10951_01787).
L-Glutamate => L-Glutamine. ATP + L-Glutamate + Ammonia <=> ADP + Orthophosphate + L-Glutamine (R00253, EC 6.3.1.2). Catalysed by glutamine synthetase: glnA1 (NCTC10951_01700), glnA_1 (NCTC10951_00630), glnA_2 (NCTC10951_00636).
L-Glutamine => Ammonia + L-Glutamate. L-Glutamine + H2O <=> L-Glutamate + Ammonia (R00256, EC 3.5.1.2, 6.3.5.5). Catalysed by carbamoyl-phosphate synthase large subunit: carB (NCTC10951_00753); carbamoyl-phosphate synthase small subunit: carA (NCTC10951_00752); phosphoribosylformylglycinamidine synthase subunit PurQ / glutaminase: purQ (NCTC10951_01822).
L-Glutamine => Carbamoyl phosphate. 2 ATP + L-Glutamine + HCO3- + H2O <=> 2 ADP + Orthophosphate + L-Glutamate + Carbamoyl phosphate (R00575, EC 6.3.5.5). Catalysed by carbamoyl-phosphate synthase large subunit: carB; carbamoyl-phosphate synthase small subunit: carA.
L-Glutamine => D-Glucosamine 6-phosphate. L-Glutamine + D-Fructose 6-phosphate <=> L-Glutamate + D-Glucosamine 6-phosphate (R00768, EC 2.6.1.16). Catalysed by glutamine---fructose-6-phosphate transaminase (isomerizing): glmS (NCTC10951_02937).
L-Glutamine => 5-Phosphoribosylamine. 5-Phosphoribosylamine + Diphosphate + L-Glutamate <=> L-Glutamine + 5-Phospho-alpha-D-ribose 1-diphosphate + H2O (R01072, EC 2.4.2.14). Catalysed by amidophosphoribosyltransferase: purF (NCTC10951_01775).
(S)-1-Pyrroline-5-carboxylate <=> L-Glutamate. (S)-1-Pyrroline-5-carboxylate + NAD+ + 2 H2O <=> L-Glutamate + NADH + H+ (R00707, EC 1.2.1.88). Catalysed by RHH-type transcriptional regulator, proline utilization regulon repressor / proline dehydrogenase / delta 1-pyrroline-5-carboxylate dehydrogenase: putA (NCTC10951_00520).
(S)-1-Pyrroline-5-carboxylate <=> L-Glutamate. (S)-1-Pyrroline-5-carboxylate + NADP+ + 2 H2O <=> L-Glutamate + NADPH + H+ (R00708, EC 1.2.1.88). Catalysed by RHH-type transcriptional regulator, proline utilization regulon repressor / proline dehydrogenase / delta 1-pyrroline-5-carboxylate dehydrogenase: putA.
L-Aspartate <=> Oxaloacetate. L-Aspartate + 2-Oxoglutarate <=> Oxaloacetate + L-Glutamate (R00355, EC 2.6.1.1). Catalysed by aspartate aminotransferase: NCTC10951_02870.
L-Asparagine => L-Aspartate. L-Asparagine + H2O <=> L-Aspartate + Ammonia (R00485, EC 3.5.1.1). Catalysed by L-asparaginase: ansA (NCTC10951_01922).
L-Aspartate => Fumarate. L-Aspartate <=> Fumarate + Ammonia (R00490, EC 4.3.1.1). Catalysed by aspartate ammonia-lyase: aspA (NCTC10951_00936).
L-Aspartate <=> L-Asparagine. ATP + L-Aspartate + L-Glutamine + H2O <=> AMP + Diphosphate + L-Asparagine + L-Glutamate (R00578, EC 6.3.5.4). Catalysed by asparagine synthase (glutamine-hydrolysing): NCTC10951_01528.
L-Aspartate => N6-(1,2-Dicarboxyethyl)-AMP. GTP + IMP + L-Aspartate <=> GDP + Orthophosphate + N6-(1,2-Dicarboxyethyl)-AMP (R01135, EC 6.3.4.4). Catalysed by adenylosuccinate synthase: purA (NCTC10951_01846).
N6-(1,2-Dicarboxyethyl)-AMP => Fumarate. N6-(1,2-Dicarboxyethyl)-AMP <=> Fumarate + AMP (R01083, EC 4.3.2.2). Catalysed by adenylosuccinate lyase: purB (NCTC10951_02157).
L-Aspartate => N-Carbamoyl-L-aspartate. Carbamoyl phosphate + L-Aspartate <=> Orthophosphate + N-Carbamoyl-L-aspartate (R01397, EC 2.1.3.2). Catalysed by aspartate carbamoyltransferase catalytic subunit: pyrB (NCTC10951_00750).
L-Aspartate => N-(L-Arginino)succinate. ATP + L-Citrulline + L-Aspartate <=> AMP + Diphosphate + N-(L-Arginino)succinate (R01954, EC 6.3.4.5). Catalysed by argininosuccinate synthase: argG (NCTC10951_01009).
N-(L-Arginino)succinate => Fumarate. N-(L-Arginino)succinate <=> Fumarate + L-Arginine (R01086, EC 4.3.2.1). Catalysed by argininosuccinate lyase: argH (NCTC10951_01007).

This pathway is Alanine, aspartate and glutamate metabolism - Actinomyces viscosus.
KEGG pathway avc00250
Class: Metabolism > Amino acid metabolism
